A KEGG organism pathway
Organism: Pseudonocardia alni (Prokaryotes > Bacteria > Actinomycetota > Pseudonocardia)
Genes are placed on KEGG's reference pathway by orthology. The organism may not use every step.
Only part of this genome's gene assignments is listed here.

## Reactions
3-[(3aS,4S,5R,7aS)-5-Hydroxy-7a-methyl-1-oxooctahydro-1H-inden-4-yl]-3-oxopropanoyl-CoA => Acetyl-CoA + (3aS,4S,5R,7aS)-5-Hydroxy-7a-methyl-1-oxooctahydro-1H-indene-4-carboxyl-CoA. 3-[(3aS,4S,5R,7aS)-5-Hydroxy-7a-methyl-1-oxooctahydro-1H-inden-4-yl]-3-oxopropanoyl-CoA + CoA <=> (3aS,4S,5R,7aS)-5-Hydroxy-7a-methyl-1-oxooctahydro-1H-indene-4-carboxyl-CoA + Acetyl-CoA (R13479, EC 2.3.1.16). Catalysed by acetyl-CoA acyltransferase: PaSha_21595, PaSha_28890.
9-Carboxy-6-methyl-3,7-dioxononanoyl-CoA => Acetyl-CoA + 7-Carboxy-4-methyl-5-oxoheptanoyl-CoA. 9-Carboxy-6-methyl-3,7-dioxononanoyl-CoA + CoA <=> 7-Carboxy-4-methyl-5-oxoheptanoyl-CoA + Acetyl-CoA (R13483, EC 2.3.1.16). Catalysed by acetyl-CoA acyltransferase: PaSha_21595, PaSha_28890.
(25R)-3-Oxocholest-4-en-26-oyl-CoA <=> (25S)-3-Oxocholest-4-en-26-oyl-CoA (R13462, EC 5.1.99.4). Catalysed by alpha-methylacyl-CoA racemase: PaSha_14815.
3,24-Dioxocholest-4-en-26-oyl-CoA => Propanoyl-CoA + 3-Oxochol-4-en-24-oyl-CoA. 3,24-Dioxocholest-4-en-26-oyl-CoA + CoA <=> 3-Oxochol-4-en-24-oyl-CoA + Propanoyl-CoA (R13467, EC 2.3.1.16). Catalysed by acetyl-CoA acyltransferase: PaSha_21595, PaSha_28890.
3,22-Dioxochol-4-en-24-oyl-CoA => Acetyl-CoA + 3-Oxopregnene-20-carboxyl-CoA. 3,22-Dioxochol-4-en-24-oyl-CoA + CoA <=> 3-Oxopregnene-20-carboxyl-CoA + Acetyl-CoA (R13471, EC 2.3.1.16). Catalysed by acetyl-CoA acyltransferase: PaSha_21595, PaSha_28890.

The pathway described above: Steroid degradation - Pseudonocardia alni
KEGG pathway palq00984
Class: Metabolism > Xenobiotics biodegradation and metabolism
